One subsystem of EMBL GEMs Pseudomonas balearica DSM 6083 DSM6083 SP1402, a genome-scale metabolic model of Pseudomonas balearica DSM 6083 DSM6083 SP1402: 6 reactions and 7 genes.
The model file names no subsystems; reactions are grouped by the subsystem or pathway that their identifiers have in BiGG, VMH, KEGG or MetaCyc, so a group may be only a fragment of its pathway.

- Isocitrate -> Glyoxylate + Succinate in the cytosol. Isocitrate lyase (EC 4.1.3.1), encoded by CL52_RS10145 [WP_043220327_1].
- Acetyl-CoA + Glyoxylate + H2O -> CoA + H+ + L-Malate in the cytosol. Malate synthase (EC 2.3.3.9), encoded by CL52_RS01970 [WP_043218101_1] or CL52_RS18395 [WP_043222324_1].
- L-Malate + NAD+ -> CO2 + NADH + Pyruvate in the cytosol. Malic enzyme (NAD) (EC 1.1.1.39), encoded by CL52_RS02550 [WP_043218294_1].
- H2O + Diphosphate -> H+ + 2 Phosphate in the cytosol. Inorganic diphosphatase (EC 3.6.1.1), encoded by ppa [WP_041107951_1].
- CO2 + H2O + Phosphoenolpyruvate -> H+ + Oxaloacetate + Phosphate in the cytosol. Phosphoenolpyruvate carboxylase (EC 4.1.1.31), encoded by ppc [WP_043219137_1].
- ATP + Oxaloacetate -> ADP + CO2 + Phosphoenolpyruvate in the cytosol. Phosphoenolpyruvate carboxykinase (EC 4.1.1.49), encoded by CL52_RS19085 [WP_043222505_1].

Genes: CL52_RS10145, CL52_RS01970, CL52_RS18395, CL52_RS02550, ppa, ppc, CL52_RS19085

Subsystem: Anaplerotic Reactions